MapMan bin: Amino acid metabolism > biosynthesis > glutamate family > histidine > ribose-phosphate diphosphokinase
Species: Fragaria vesca
Database: MapMan bin assignment (PLAZA 5.0)
Identifier: 4.1.1.2.1
Parent bin: Amino acid metabolism > biosynthesis > glutamate family > histidine

Genes assigned to this bin (2):
- FvH4_6g38260
- FvH4_4g25920
